Lysine biosynthesis - Burkholderia contaminans
KEGG pathway bcon00300
Organism: Burkholderia contaminans (Prokaryotes > Bacteria > Betaproteobacteria > Burkholderia)
The steps and any description are KEGG's general ones. This genome's genes are matched to them by orthology.
Class: Metabolism > Amino acid metabolism

## Lysine biosynthesis, succinyl-DAP pathway, aspartate => lysine (module M00016, complete in this genome)
1) L-Aspartate => 4-Phospho-L-aspartate. ATP + L-Aspartate <=> ADP + 4-Phospho-L-aspartate (R00480, EC 2.7.2.4). Catalysed by aspartate kinase: NL30_12410.
2) 4-Phospho-L-aspartate => L-Aspartate 4-semialdehyde. L-Aspartate 4-semialdehyde + Orthophosphate + NADP+ <=> 4-Phospho-L-aspartate + NADPH + H+ (R02291, EC 1.2.1.11). Catalysed by aspartate-semialdehyde dehydrogenase: NL30_07425, NL30_36040.
3) L-Aspartate 4-semialdehyde => (2S,4S)-4-Hydroxy-2,3,4,5-tetrahydrodipicolinate. L-Aspartate 4-semialdehyde + Pyruvate <=> (2S,4S)-4-Hydroxy-2,3,4,5-tetrahydrodipicolinate + H2O (R10147, EC 4.3.3.7). Catalysed by 4-hydroxy-tetrahydrodipicolinate synthase: NL30_27825, NL30_12300, NL30_17695, NL30_35850, NL30_34035.
4) (2S,4S)-4-Hydroxy-2,3,4,5-tetrahydrodipicolinate => 2,3,4,5-Tetrahydrodipicolinate. 2,3,4,5-Tetrahydrodipicolinate + NAD+ + H2O <=> (2S,4S)-4-Hydroxy-2,3,4,5-tetrahydrodipicolinate + NADH + H+ (R04198, EC 1.17.1.8). Catalysed by 4-hydroxy-tetrahydrodipicolinate reductase: NL30_20845. Alternatively: 2,3,4,5-Tetrahydrodipicolinate + NADP+ + H2O <=> (2S,4S)-4-Hydroxy-2,3,4,5-tetrahydrodipicolinate + NADPH + H+ (R04199, EC 1.17.1.8). Catalysed by 4-hydroxy-tetrahydrodipicolinate reductase: NL30_20845.
5) 2,3,4,5-Tetrahydrodipicolinate => N-Succinyl-2-L-amino-6-oxoheptanedioate. Succinyl-CoA + 2,3,4,5-Tetrahydrodipicolinate + H2O <=> CoA + N-Succinyl-2-L-amino-6-oxoheptanedioate (R04365, EC 2.3.1.117). Catalysed by 2,3,4,5-tetrahydropyridine-2,6-dicarboxylate N-succinyltransferase: NL30_12655.
6) N-Succinyl-2-L-amino-6-oxoheptanedioate <=> N-Succinyl-LL-2,6-diaminoheptanedioate. N-Succinyl-LL-2,6-diaminoheptanedioate + 2-Oxoglutarate <=> N-Succinyl-2-L-amino-6-oxoheptanedioate + L-Glutamate (R04475, EC 2.6.1.17). Catalysed by acetylornithine/N-succinyldiaminopimelate aminotransferase: argD (NL30_30705); N-succinyldiaminopimelate aminotransferase: NL30_12660.
7) N-Succinyl-LL-2,6-diaminoheptanedioate => LL-2,6-Diaminoheptanedioate. N-Succinyl-LL-2,6-diaminoheptanedioate + H2O <=> Succinate + LL-2,6-Diaminoheptanedioate (R02734, EC 3.5.1.18). Catalysed by succinyl-diaminopimelate desuccinylase: NL30_12645.
8) LL-2,6-Diaminoheptanedioate <=> meso-2,6-Diaminoheptanedioate (R02735, EC 5.1.1.7). Catalysed by diaminopimelate epimerase: NL30_28520, NL30_17650.
9) meso-2,6-Diaminoheptanedioate => L-Lysine. meso-2,6-Diaminoheptanedioate <=> L-Lysine + CO2 (R00451, EC 4.1.1.20). Catalysed by diaminopimelate decarboxylase: NL30_01920, NL30_34815, NL30_36240.

## Further reactions
* 2-Oxoadipate <=> L-2-Aminoadipate. L-2-Aminoadipate + 2-Oxoglutarate <=> 2-Oxoadipate + L-Glutamate (R01939, EC 2.6.1.39). Catalysed by 2-aminoadipate transaminase: NL30_29790, NL30_23190.
* meso-2,6-Diaminoheptanedioate => UDP-N-acetylmuramoyl-L-alanyl-gamma-D-glutamyl-meso-2,6-diaminopimelate. ATP + UDP-N-acetylmuramoyl-L-alanyl-D-glutamate + meso-2,6-Diaminoheptanedioate <=> ADP + Orthophosphate + UDP-N-acetylmuramoyl-L-alanyl-gamma-D-glutamyl-meso-2,6-diaminopimelate (R02788, EC 6.3.2.13). Catalysed by UDP-N-acetylmuramoyl-L-alanyl-D-glutamate--2,6-diaminopimelate ligase: NL30_21310.
* UDP-N-acetylmuramoyl-L-alanyl-gamma-D-glutamyl-meso-2,6-diaminopimelate => UDP-N-acetylmuramoyl-L-alanyl-D-glutamyl-6-carboxy-L-lysyl-D-alanyl-D-alanine. ATP + UDP-N-acetylmuramoyl-L-alanyl-gamma-D-glutamyl-meso-2,6-diaminopimelate + D-Alanyl-D-alanine <=> ADP + Orthophosphate + UDP-N-acetylmuramoyl-L-alanyl-D-glutamyl-6-carboxy-L-lysyl-D-alanyl-D-alanine (R04617, EC 6.3.2.10). Catalysed by UDP-N-acetylmuramoyl-tripeptide--D-alanyl-D-alanine ligase: NL30_21305.
* L-Homoserine <=> L-Aspartate 4-semialdehyde. L-Homoserine + NAD+ <=> L-Aspartate 4-semialdehyde + NADH + H+ (R01773, EC 1.1.1.3). Catalysed by homoserine dehydrogenase: NL30_13560.
* L-Homoserine <=> L-Aspartate 4-semialdehyde. L-Homoserine + NADP+ <=> L-Aspartate 4-semialdehyde + NADPH + H+ (R01775, EC 1.1.1.3). Catalysed by homoserine dehydrogenase: NL30_13560.

## Modules complete in this genome
* Lysine biosynthesis, succinyl-DAP pathway, aspartate => lysine (M00016)
